Organism: Marchantia polymorpha
Source: MapMan bin assignment (PLAZA 5.0)

Subgroup 1 (1):
Mapoly0060s0062

Subgroup 2 (2):
Mapoly0066s0041, Mapoly0096s0048

MapMan bin: Protein homeostasis > ubiquitin-proteasome system > ubiquitin-fold protein conjugation > SUMO conjugation (sumoylation) > SUMO E3 ligase activities
Identifier: 19.2.2.2.4
Parent bin: Protein homeostasis > ubiquitin-proteasome system > ubiquitin-fold protein conjugation > SUMO conjugation (sumoylation)
Child terms with annotated genes: Protein homeostasis > ubiquitin-proteasome system > ubiquitin-fold protein conjugation > SUMO conjugation (sumoylation) > SUMO E3 ligase activities > E3 ligase (SIZ1) (1); Protein homeostasis > ubiquitin-proteasome system > ubiquitin-fold protein conjugation > SUMO conjugation (sumoylation) > SUMO E3 ligase activities > E3 ligase (HPY2/NSE2) (2)
